Protein biosynthesis > aminoacyl-tRNA synthetase activities > serine-tRNA ligase
Glycine max, MapMan bin assignment (MapMan store resource 533)

Identifier: 17.2.18
Parent bin: Protein biosynthesis > aminoacyl-tRNA synthetase activities

Genes assigned to this bin (3):
- LOC100781350 (serine--tRNA ligase)
- LOC100806082 (serine--tRNA ligase)
- LOC100809150 (serine--tRNA ligase, chloroplastic/mitochondrial)
